MapMan bin: Protein homeostasis > ubiquitin-proteasome system > ubiquitin-fold protein conjugation > Cullin-based ubiquitylation complexes > CUL4-DDB1 E3 ubiquitin ligase complexes > COP10-DET1 module > regulator component DET1
Species: Gossypium hirsutum
Database: MapMan bin assignment (PLAZA 5.0)
Identifier: 19.2.2.8.3.3.2
Parent bin: Protein homeostasis > ubiquitin-proteasome system > ubiquitin-fold protein conjugation > Cullin-based ubiquitylation complexes > CUL4-DDB1 E3 ubiquitin ligase complexes > COP10-DET1 module

Genes assigned to this bin (2):
- Gohir.A04G110100
- Gohir.D04G150300
